Nitrate reduction (assimilation) in Oxalicibacterium solurbis

Class: Nitrogen metabolism. Proteins placed by automatic annotation (unreviewed entries).

Other members. Genes: nirB-1 (GCM10011430_27190, A0A8J3B5N8)
